Organism: Gordonia humi. Proteins placed by automatic annotation (unreviewed entries).

Member: phosphatidylglycerol--prolipoprotein diacylglyceryl transferase (EC 2.5.1.145). Genes: lgt (BKA16_003368, A0A840F4J1)
  L-cysteinyl-[prolipoprotein] + a 1,2-diacyl-sn-glycero-3-phospho-(1'-sn-glycerol) = an S-1,2-diacyl-sn-glyceryl-L-cysteinyl-[prolipoprotein] + sn-glycerol 1-phosphate + H(+) [RHEA:56712]

Pathway: lipoprotein biosynthesis (diacylglyceryl transfer) (protein modification) in Gordonia humi.
